MapMan bin: DNA damage response > photoreactivation > 6-4-type photolyase (UVR3)
Species: Dioscorea dumetorum
Database: MapMan bin assignment (PLAZA 5.0)
Identifier: 14.9.1
Parent bin: DNA damage response > photoreactivation

Genes assigned to this bin (2):
- DDU127G0002
- DDU556G1284
